A KEGG organism pathway
Organism: Corynebacterium aquilae (Prokaryotes > Bacteria > Actinomycetota > Corynebacterium)
Derived from the reference map by orthology, which does not show that the pathway is active here.

## Reaction sequence 1
1) 5-Phospho-alpha-D-ribose 1-diphosphate + L-Glutamine => 5-Phosphoribosylamine. 5-Phosphoribosylamine + Diphosphate + L-Glutamate <=> L-Glutamine + 5-Phospho-alpha-D-ribose 1-diphosphate + H2O (R01072, EC 2.4.2.14). Catalysed by amidophosphoribosyltransferase: CAQU_10420.
2) 5-Phosphoribosylamine => 5'-Phosphoribosylglycinamide. ATP + 5-Phosphoribosylamine + Glycine <=> ADP + Orthophosphate + 5'-Phosphoribosylglycinamide (R04144, EC 6.3.4.13). Catalysed by phosphoribosylamine---glycine ligase: CAQU_10765.
3) 5'-Phosphoribosylglycinamide => 5'-Phosphoribosyl-N-formylglycinamide. Formate + ATP + 5'-Phosphoribosylglycinamide <=> ADP + Orthophosphate + 5'-Phosphoribosyl-N-formylglycinamide (R06974, EC 6.3.1.21). Catalysed by phosphoribosylglycinamide formyltransferase 2: CAQU_11310.
4) 5'-Phosphoribosyl-N-formylglycinamide => 2-(Formamido)-N1-(5'-phosphoribosyl)acetamidine. ATP + 5'-Phosphoribosyl-N-formylglycinamide + L-Glutamine + H2O <=> ADP + Orthophosphate + 2-(Formamido)-N1-(5'-phosphoribosyl)acetamidine + L-Glutamate (R04463, EC 6.3.5.3). Catalysed by phosphoribosylformylglycinamidine synthase subunit PurS: CAQU_10470; phosphoribosylformylglycinamidine synthase subunit PurQ / glutaminase: CAQU_10465; phosphoribosylformylglycinamidine synthase subunit PurL: CAQU_10460.
5) 2-(Formamido)-N1-(5'-phosphoribosyl)acetamidine => Aminoimidazole ribotide. ATP + 2-(Formamido)-N1-(5'-phosphoribosyl)acetamidine <=> ADP + Orthophosphate + Aminoimidazole ribotide (R04208, EC 6.3.3.1). Catalysed by phosphoribosylformylglycinamidine cyclo-ligase: CAQU_10415.
6) Aminoimidazole ribotide => 5-Carboxyamino-1-(5-phospho-D-ribosyl)imidazole. ATP + Aminoimidazole ribotide + HCO3- <=> ADP + Orthophosphate + 5-Carboxyamino-1-(5-phospho-D-ribosyl)imidazole (R07404, EC 6.3.4.18). Catalysed by 5-(carboxyamino)imidazole ribonucleotide synthase: CAQU_02775.
7) 5-Carboxyamino-1-(5-phospho-D-ribosyl)imidazole <=> 1-(5-Phospho-D-ribosyl)-5-amino-4-imidazolecarboxylate (R07405, EC 5.4.99.18). Catalysed by 5-(carboxyamino)imidazole ribonucleotide mutase: CAQU_02780.
8) 1-(5-Phospho-D-ribosyl)-5-amino-4-imidazolecarboxylate <=> 1-(5'-Phosphoribosyl)-5-amino-4-(N-succinocarboxamide)-imidazole. ATP + 1-(5-Phospho-D-ribosyl)-5-amino-4-imidazolecarboxylate + L-Aspartate <=> ADP + Orthophosphate + 1-(5'-Phosphoribosyl)-5-amino-4-(N-succinocarboxamide)-imidazole (R04591, EC 6.3.2.6). Catalysed by phosphoribosylaminoimidazole-succinocarboxamide synthase: CAQU_10715.
9) 1-(5'-Phosphoribosyl)-5-amino-4-(N-succinocarboxamide)-imidazole <=> 1-(5'-Phosphoribosyl)-5-amino-4-imidazolecarboxamide. 1-(5'-Phosphoribosyl)-5-amino-4-(N-succinocarboxamide)-imidazole <=> Fumarate + 1-(5'-Phosphoribosyl)-5-amino-4-imidazolecarboxamide (R04559, EC 4.3.2.2). Catalysed by adenylosuccinate lyase: CAQU_10745.
10) 1-(5'-Phosphoribosyl)-5-amino-4-imidazolecarboxamide => 1-(5'-Phosphoribosyl)-5-formamido-4-imidazolecarboxamide. 10-Formyltetrahydrofolate + 1-(5'-Phosphoribosyl)-5-amino-4-imidazolecarboxamide <=> Tetrahydrofolate + 1-(5'-Phosphoribosyl)-5-formamido-4-imidazolecarboxamide (R04560, EC 2.1.2.3). Catalysed by phosphoribosylaminoimidazolecarboxamide formyltransferase / IMP cyclohydrolase: purH (CAQU_03805).
11) 1-(5'-Phosphoribosyl)-5-formamido-4-imidazolecarboxamide <=> IMP. IMP + H2O <=> 1-(5'-Phosphoribosyl)-5-formamido-4-imidazolecarboxamide (R01127, EC 3.5.4.10). Catalysed by phosphoribosylaminoimidazolecarboxamide formyltransferase / IMP cyclohydrolase: purH.

## Reaction sequence 2
1) IMP => Xanthosine 5'-phosphate. IMP + NAD+ + H2O <=> Xanthosine 5'-phosphate + NADH + H+ (R01130, EC 1.1.1.205). Catalysed by IMP dehydrogenase: CAQU_02300, CAQU_02305.
2) Xanthosine 5'-phosphate => GMP. ATP + Xanthosine 5'-phosphate + Ammonia <=> AMP + Diphosphate + GMP (R01230, EC 6.3.5.2). Catalysed by GMP synthase (glutamine-hydrolysing): CAQU_02325, CAQU_06560, CAQU_06565. Alternatively: ATP + Xanthosine 5'-phosphate + L-Glutamine + H2O <=> AMP + Diphosphate + GMP + L-Glutamate (R01231, EC 6.3.5.2). Catalysed by GMP synthase (glutamine-hydrolysing): CAQU_02325, CAQU_06560, CAQU_06565.
3) GMP <=> GDP. ATP + GMP <=> ADP + GDP (R00332, EC 2.7.4.8). Catalysed by guanylate kinase: CAQU_06840.
4) GDP <=> GTP. ATP + GDP <=> ADP + GTP (R00330, EC 2.7.4.6). Catalysed by nucleoside-diphosphate kinase: CAQU_09425.

## Reaction sequence 3
1) IMP => N6-(1,2-Dicarboxyethyl)-AMP. GTP + IMP + L-Aspartate <=> GDP + Orthophosphate + N6-(1,2-Dicarboxyethyl)-AMP (R01135, EC 6.3.4.4). Catalysed by adenylosuccinate synthase: CAQU_11335.
2) N6-(1,2-Dicarboxyethyl)-AMP => AMP. N6-(1,2-Dicarboxyethyl)-AMP <=> Fumarate + AMP (R01083, EC 4.3.2.2). Catalysed by adenylosuccinate lyase: CAQU_10745.
3) AMP <=> ADP. ATP + AMP <=> 2 ADP (R00127, EC 2.7.4.3). Catalysed by adenylate kinase: CAQU_02060.
4) ADP <=> ATP. ATP + NDP <=> ADP + Nucleoside triphosphate (R00331, EC 2.7.4.6). Catalysed by nucleoside-diphosphate kinase: CAQU_09425.

## Reaction sequence 4
1) ADP => dADP. dADP + Thioredoxin disulfide + H2O <=> Thioredoxin + ADP (R02017, EC 1.17.4.1). Catalysed by ribonucleoside-diphosphate reductase alpha chain: CAQU_10180; ribonucleoside-diphosphate reductase beta chain: CAQU_10165.
2) dADP <=> dATP. ATP + dADP <=> ADP + dATP (R01137, EC 2.7.4.6). Catalysed by nucleoside-diphosphate kinase: CAQU_09425.
3) New starting compound: GDP => dGDP. dGDP + Thioredoxin disulfide + H2O <=> GDP + Thioredoxin (R02019, EC 1.17.4.1). Catalysed by ribonucleoside-diphosphate reductase alpha chain: CAQU_10180; ribonucleoside-diphosphate reductase beta chain: CAQU_10165.
4) dGDP <=> dGTP. ATP + dGDP <=> ADP + dGTP (R01857, EC 2.7.4.6). Catalysed by nucleoside-diphosphate kinase: CAQU_09425.
5) New starting compound: CDP => dCDP. dCDP + Thioredoxin disulfide + H2O <=> Thioredoxin + CDP (R02024, EC 1.17.4.1). Catalysed by ribonucleoside-diphosphate reductase alpha chain: CAQU_10180; ribonucleoside-diphosphate reductase beta chain: CAQU_10165.
6) dCDP => dCTP. ATP + dCDP <=> ADP + dCTP (R02326, EC 2.7.4.6). Catalysed by nucleoside-diphosphate kinase: CAQU_09425.
7) New starting compound: UDP => dUDP. dUDP + Thioredoxin disulfide + H2O <=> Thioredoxin + UDP (R02018, EC 1.17.4.1). Catalysed by ribonucleoside-diphosphate reductase alpha chain: CAQU_10180; ribonucleoside-diphosphate reductase beta chain: CAQU_10165.
8) dUDP => dUTP. ATP + dUDP <=> ADP + dUTP (R02331, EC 2.7.4.6). Catalysed by nucleoside-diphosphate kinase: CAQU_09425.

## Reaction sequence 5 (genes listed for only part of it)
1) AMP => IMP. Reaction R00181. No gene is listed for this step.
2) IMP => Inosine. IMP + H2O <=> Inosine + Orthophosphate (R01126, EC 3.1.3.5). Catalysed by 5'-nucleotidase: CAQU_08040.
3) From the substrate of step 1: AMP => Adenosine. AMP + H2O <=> Adenosine + Orthophosphate (R00183, EC 3.1.3.5). Catalysed by 5'-nucleotidase: CAQU_08040.
4) Adenosine => Inosine. Adenosine + H2O <=> Inosine + Ammonia (R01560, EC 3.5.4.4). Catalysed by adenosine deaminase: CAQU_02565; purine-nucleoside/S-methyl-5'-thioadenosine phosphorylase / adenosine deaminase: CAQU_08405.
5) Inosine <=> Hypoxanthine. Inosine + Orthophosphate <=> Hypoxanthine + alpha-D-Ribose 1-phosphate (R01863, EC 2.4.2.1). Catalysed by purine-nucleoside phosphorylase: CAQU_02615; purine-nucleoside/S-methyl-5'-thioadenosine phosphorylase / adenosine deaminase: CAQU_08405.
6) Hypoxanthine => Xanthine. Reaction R01768 or R01769. No gene is listed for this step.
7) Xanthine => Urate. Reaction R02103 or R02107. No gene is listed for this step.

## Reaction sequence 6 (genes listed for only part of it)
1) GMP => Guanosine. GMP + H2O <=> Guanosine + Orthophosphate (R01227, EC 3.1.3.5). Catalysed by 5'-nucleotidase: CAQU_08040.
2) Guanosine <=> Guanine. Guanosine + Orthophosphate <=> Guanine + alpha-D-Ribose 1-phosphate (R02147, EC 2.4.2.1). Catalysed by purine-nucleoside phosphorylase: CAQU_02615; purine-nucleoside/S-methyl-5'-thioadenosine phosphorylase / adenosine deaminase: CAQU_08405.
3) Guanine => Xanthine. Reaction R01676. No gene is listed for this step.
4) Xanthine => Urate. Reaction R02103 or R02107. No gene is listed for this step.

## Further reactions
D-Ribose 5-phosphate => 5-Phospho-alpha-D-ribose 1-diphosphate. ATP + D-Ribose 5-phosphate <=> AMP + 5-Phospho-alpha-D-ribose 1-diphosphate (R01049, EC 2.7.6.1). Catalysed by ribose-phosphate pyrophosphokinase: CAQU_04275.
1-(5'-Phosphoribosyl)-5-amino-4-imidazolecarboxamide <=> 5-Amino-4-imidazolecarboxyamide. 1-(5'-Phosphoribosyl)-5-amino-4-imidazolecarboxamide + Diphosphate <=> 5-Amino-4-imidazolecarboxyamide + 5-Phospho-alpha-D-ribose 1-diphosphate (R04378, EC 2.4.2.7). Catalysed by adenine phosphoribosyltransferase: CAQU_07050.
AMP => Adenine. AMP + H2O <=> Adenine + D-Ribose 5-phosphate (R00182, EC 3.2.2.4). Catalysed by AMP nucleosidase: CAQU_00235.
Hypoxanthine => IMP. IMP + Diphosphate <=> Hypoxanthine + 5-Phospho-alpha-D-ribose 1-diphosphate (R01132, EC 2.4.2.8). Catalysed by hypoxanthine phosphoribosyltransferase: CAQU_11060.
Adenine <=> Deoxyadenosine. Deoxyadenosine + Orthophosphate <=> Adenine + 2-Deoxy-D-ribose 1-phosphate (R02557, EC 2.4.2.1). Catalysed by purine-nucleoside phosphorylase: CAQU_02615.
dAMP <=> dADP. ATP + dAMP <=> ADP + dADP (R01547, EC 2.7.4.3). Catalysed by adenylate kinase: CAQU_02060.
dAMP <=> Deoxyadenosine. dAMP + H2O <=> Deoxyadenosine + Orthophosphate (R02088, EC 3.1.3.5). Catalysed by 5'-nucleotidase: CAQU_08040.
Deoxyadenosine => Deoxyinosine. Deoxyadenosine + H2O <=> Deoxyinosine + Ammonia (R02556, EC 3.5.4.4). Catalysed by adenosine deaminase: CAQU_02565.
Deoxyinosine <=> Hypoxanthine. Deoxyinosine + Orthophosphate <=> Hypoxanthine + 2-Deoxy-D-ribose 1-phosphate (R02748, EC 2.4.2.1). Catalysed by purine-nucleoside phosphorylase: CAQU_02615.
AMP <=> Adenine. AMP + Diphosphate <=> Adenine + 5-Phospho-alpha-D-ribose 1-diphosphate (R00190, EC 2.4.2.7). Catalysed by adenine phosphoribosyltransferase: CAQU_07050.
Inosine => Hypoxanthine. Inosine + H2O <=> Hypoxanthine + D-Ribose (R01770, EC 3.2.2.2). Catalysed by inosine/uridine nucleosidase: rihB (CAQU_05165).
Adenosine <=> Adenine. Adenosine + Orthophosphate <=> Adenine + alpha-D-Ribose 1-phosphate (R01561, EC 2.4.2.1). Catalysed by purine-nucleoside phosphorylase: CAQU_02615; purine-nucleoside/S-methyl-5'-thioadenosine phosphorylase / adenosine deaminase: CAQU_08405.
Xanthine => Xanthosine 5'-phosphate. Xanthosine 5'-phosphate + Diphosphate <=> Xanthine + 5-Phospho-alpha-D-ribose 1-diphosphate (R02142, EC 2.4.2.8). Catalysed by hypoxanthine phosphoribosyltransferase: CAQU_11060.
Xanthosine 5'-phosphate => Xanthosine. Xanthosine 5'-phosphate + H2O <=> Xanthosine + Orthophosphate (R02719, EC 3.1.3.5). Catalysed by 5'-nucleotidase: CAQU_08040.
Xanthosine <=> Xanthine. Xanthosine + Orthophosphate <=> Xanthine + alpha-D-Ribose 1-phosphate (R02297, EC 2.4.2.1). Catalysed by purine-nucleoside phosphorylase: CAQU_02615.
ADP => P1,P4-Bis(5'-adenosyl)tetraphosphate. ADP + ATP <=> Orthophosphate + P1,P4-Bis(5'-adenosyl)tetraphosphate (R00126, EC 2.7.7.53). Catalysed by ATP adenylyltransferase: CAQU_07130.
ATP => 3',5'-Cyclic AMP. ATP <=> 3',5'-Cyclic AMP + Diphosphate (R00089, EC 4.6.1.1). Catalysed by adenylate cyclase: CAQU_00965.
Guanine => GMP. GMP + Diphosphate <=> Guanine + 5-Phospho-alpha-D-ribose 1-diphosphate (R01229, EC 2.4.2.8). Catalysed by hypoxanthine phosphoribosyltransferase: CAQU_11060.
dGMP <=> Deoxyguanosine. dGMP + H2O <=> Deoxyguanosine + Orthophosphate (R01968, EC 3.1.3.5). Catalysed by 5'-nucleotidase: CAQU_08040.
dGMP <=> dGDP. ATP + dGMP <=> ADP + dGDP (R02090, EC 2.7.4.8). Catalysed by guanylate kinase: CAQU_06840.
N6-Succino-2-amino-2'-deoxyadenylate => dZMP. N6-Succino-2-amino-2'-deoxyadenylate <=> dZMP + Fumarate (R12851, EC 4.3.2.2). Catalysed by adenylosuccinate lyase: CAQU_10745.
dZMP => dZDP. dZMP + ATP <=> dZDP + ADP (R12852, EC 2.7.4.8). Catalysed by guanylate kinase: CAQU_06840.
dZDP => dZTP. dZDP + ATP <=> dZTP + ADP (R12853, EC 2.7.4.6). Catalysed by nucleoside-diphosphate kinase: CAQU_09425.
Deoxyguanosine <=> Guanine. Deoxyguanosine + Orthophosphate <=> Guanine + 2-Deoxy-D-ribose 1-phosphate (R01969, EC 2.4.2.1). Catalysed by purine-nucleoside phosphorylase: CAQU_02615.
dGTP => Deoxyguanosine. dGTP + H2O <=> Deoxyguanosine + Triphosphate (R01856, EC 3.1.5.1). Catalysed by dGTPase: CAQU_08985.
GTP => Guanosine 3'-diphosphate 5'-triphosphate. ATP + GTP <=> AMP + Guanosine 3'-diphosphate 5'-triphosphate (R00429, EC 2.7.6.5). Catalysed by GTP diphosphokinase / guanosine-3',5'-bis(diphosphate) 3'-diphosphatase: CAQU_07045.
Guanosine 3'-diphosphate 5'-triphosphate <=> Guanosine 3',5'-bis(diphosphate). Guanosine 3'-diphosphate 5'-triphosphate + H2O <=> Guanosine 3',5'-bis(diphosphate) + Orthophosphate (R03409, EC 3.6.1.11, 3.6.1.40). Catalysed by exopolyphosphatase / guanosine-5'-triphosphate,3'-diphosphate pyrophosphatase: CAQU_01360, CAQU_04375.
Guanosine 3',5'-bis(diphosphate) <=> GDP. Guanosine 3',5'-bis(diphosphate) + H2O <=> GDP + Diphosphate (R00336, EC 3.1.7.2). Catalysed by GTP diphosphokinase / guanosine-3',5'-bis(diphosphate) 3'-diphosphatase: CAQU_07045.
GTP => 3',5'-Cyclic GMP. GTP <=> 3',5'-Cyclic GMP + Diphosphate (R00434, EC 4.6.1.1). Catalysed by adenylate cyclase: CAQU_00965.
IDP <=> ITP. ATP + IDP <=> ADP + ITP (R00722, EC 2.7.4.6). Catalysed by nucleoside-diphosphate kinase: CAQU_09425.
alpha-D-Ribose 1-phosphate <=> D-Ribose 5-phosphate (R01057, EC 5.4.2.2). Catalysed by phosphoglucomutase: CAQU_10230.
dIDP <=> dITP. ATP + dIDP <=> ADP + dITP (R03530, EC 2.7.4.6). Catalysed by nucleoside-diphosphate kinase: CAQU_09425.
Adenylyl sulfate => P1,P4-Bis(5'-adenosyl)tetraphosphate. Adenylyl sulfate + ATP <=> Sulfate + P1,P4-Bis(5'-adenosyl)tetraphosphate (R01618, EC 2.7.7.53). Catalysed by ATP adenylyltransferase: CAQU_07130.

Name of this pathway: Purine metabolism - Corynebacterium aquilae
KEGG pathway caqu00230
Class: Metabolism > Nucleotide metabolism

## Modules complete in this genome
De novo purine biosynthesis, PRPP + glutamine => IMP (M00048)
Adenine ribonucleotide biosynthesis, IMP => ADP,ATP (M00049)
Guanine ribonucleotide biosynthesis, IMP => GDP,GTP (M00050)
Deoxyribonucleotide biosynthesis, ADP/GDP/CDP/UDP => dATP/dGTP/dCTP/dUTP (M00053)
PRPP biosynthesis, ribose-5P => PRPP (M00005)
